N(7)-methylguanine-tRNA biosynthesis in Actinomyces respiraculi

Class: tRNA modification. Proteins placed by automatic annotation (unreviewed entries).

Member: tRNA (guanine(46)-N(7))-methyltransferase (EC 2.1.1.33). Genes: trmB (ID810_07340, A0A7T0PUW0)
  guanosine(46) in tRNA + S-adenosyl-L-methionine = N(7)-methylguanosine(46) in tRNA + S-adenosyl-L-homocysteine [RHEA:42708]
